Inositol phosphate metabolism in Brettanomyces bruxellensis (part 1 of 2)
Subsystem of ecModel_batch (Yeast-Species-GEMs, ec_Dekkera_bruxellensis_GEM), a genome-scale metabolic model of Brettanomyces bruxellensis. It holds 192 reactions and 19 genes.

reaction | equation | compartment | EC | gene rule | PMID
r_0758: myo-inositol-1-phosphate synthase | D-glucose 6-phosphate => 1D-myo-inositol 1-phosphate | cytoplasm | 5.5.1.4 | INO1 [Dekkera_bruxellensis@Seq_256] | -
r_0757: myo-inositol 1-phosphatase | 1D-myo-inositol 1-phosphate + H2O => myo-inositol + phosphate | cytoplasm | 3.1.3.25 | INM1 [YHR046C] | -
r_2828: phosphatidylinositol 4-kinase (1-16:0, 2-16:1), vacuolar membrane | 1-phosphatidyl-1D-myo-inositol (1-16:0, 2-16:1) + ATP => H+ + ADP + 1-phosphatidyl-1D-myo-inositol 4-phosphate (1-16:0, 2-16:1) | vacuolar membrane | 2.7.1.67 | LSB6 [A0A3F2Y260_DEKBR] | -
r_2829: phosphatidylinositol 4-kinase (1-16:1, 2-16:1), vacuolar membrane | ATP + 1-phosphatidyl-1D-myo-inositol (1-16:1, 2-16:1) => H+ + ADP + 1-phosphatidyl-1D-myo-inositol 4-phosphate (1-16:1, 2-16:1) | vacuolar membrane | 2.7.1.67 | LSB6 [A0A3F2Y260_DEKBR] | -
r_2830: phosphatidylinositol 4-kinase (1-18:0, 2-16:1), vacuolar membrane | ATP + 1-phosphatidyl-1D-myo-inositol (1-18:0, 2-16:1) => H+ + ADP + 1-phosphatidyl-1D-myo-inositol 4-phosphate (1-18:0, 2-16:1) | vacuolar membrane | 2.7.1.67 | LSB6 [A0A3F2Y260_DEKBR] | -
r_2831: phosphatidylinositol 4-kinase (1-18:1, 2-16:1), vacuolar membrane | ATP + 1-phosphatidyl-1D-myo-inositol (1-18:1, 2-16:1) => H+ + ADP + 1-phosphatidyl-1D-myo-inositol 4-phosphate (1-18:1, 2-16:1) | vacuolar membrane | 2.7.1.67 | LSB6 [A0A3F2Y260_DEKBR] | -
r_2832: phosphatidylinositol 4-kinase (1-16:0, 2-18:1), vacuolar membrane | ATP + 1-phosphatidyl-1D-myo-inositol (1-16:0, 2-18:1) => H+ + ADP + 1-phosphatidyl-1D-myo-inositol 4-phosphate (1-16:0, 2-18:1) | vacuolar membrane | 2.7.1.67 | LSB6 [A0A3F2Y260_DEKBR] | -
r_2833: phosphatidylinositol 4-kinase (1-16:1, 2-18:1), vacuolar membrane | ATP + 1-phosphatidyl-1D-myo-inositol (1-16:1, 2-18:1) => H+ + ADP + 1-phosphatidyl-1D-myo-inositol 4-phosphate (1-16:1, 2-18:1) | vacuolar membrane | 2.7.1.67 | LSB6 [A0A3F2Y260_DEKBR] | -
r_2834: phosphatidylinositol 4-kinase (1-18:0, 2-18:1), vacuolar membrane | ATP + 1-phosphatidyl-1D-myo-inositol (1-18:0, 2-18:1) => H+ + ADP + 1-phosphatidyl-1D-myo-inositol 4-phosphate (1-18:0, 2-18:1) | vacuolar membrane | 2.7.1.67 | LSB6 [A0A3F2Y260_DEKBR] | -
r_2835: phosphatidylinositol 4-kinase (1-18:1, 2-18:1), vacuolar membrane | ATP + 1-phosphatidyl-1D-myo-inositol (1-18:1, 2-18:1) => H+ + ADP + 1-phosphatidyl-1D-myo-inositol 4-phosphate (1-18:1, 2-18:1) | vacuolar membrane | 2.7.1.67 | LSB6 [A0A3F2Y260_DEKBR] | -
r_2844: phosphatidylinositol 4-kinase (1-16:0, 2-16:1), nucleus | ATP + 1-phosphatidyl-1D-myo-inositol (1-16:0, 2-16:1) => ADP + H+ + 1-phosphatidyl-1D-myo-inositol 4-phosphate (1-16:0, 2-16:1) | nucleus | 2.7.1.67 | PIK1 [A0A3F2Y894_DEKBR] | -
r_2860: PI 4-P 5-kinase (1-16:0, 2-16:1), nucleus | ATP + 1-phosphatidyl-1D-myo-inositol 4-phosphate (1-16:0, 2-16:1) => ADP + H+ + 1-phosphatidyl-1D-myo-inositol 4,5-bisphosphate (1-16:0, 2-16:1) | nucleus | 2.7.1.68 | MSS4 [A0A3F2Y4J0_DEKBR] | -
r_3090: PI 4,5-P2 phospholipase C (1-16:0, 2-16:1), nucleus | H2O + 1-phosphatidyl-1D-myo-inositol 4,5-bisphosphate (1-16:0, 2-16:1) => 1D-myo-inositol 1,4,5-trisphosphate + H+ + diglyceride (1-16:0, 2-16:1) | nucleus | 3.1.4.11 | PLC1 [Dekkera_bruxellensis@Seq_59] | -
r_0574No1: inositol-1,4,5-triphosphate 6-kinase, nucleus (No1) | 1D-myo-inositol 1,4,5-trisphosphate [nucleus] + ATP [nucleus] + H+ [nucleus] + 1.3323e-07 prot_A0A3F2Y6V6 [cytoplasm] => 1D-myo-inositol 1,4,5,6-tetrakisphosphate [nucleus] + ADP [nucleus] | several | - | ARG82 [A0A3F2Y6V6_DEKBR] | -
r_0573No1: inositol-1,4,5,6- tetrakisphosphate 3-kinase, nucleus (No1) | 1D-myo-inositol 1,4,5,6-tetrakisphosphate [nucleus] + ATP [nucleus] + H+ [nucleus] + 1.3323e-07 prot_A0A3F2Y6V6 [cytoplasm] => ADP [nucleus] + myo-inositol 1,3,4,5,6-pentakisphosphate [nucleus] | several | - | ARG82 [A0A3F2Y6V6_DEKBR] | -
r_0575No1: inositol-1,4,5-trisphosphate 3-kinase, nucleus (No1) | 1D-myo-inositol 1,4,5-trisphosphate [nucleus] + ATP [nucleus] + H+ [nucleus] + 1.3323e-07 prot_A0A3F2Y6V6 [cytoplasm] => 1D-myo-inositol 1,3,4,5-tetrakisphosphate [nucleus] + ADP [nucleus] | several | - | ARG82 [A0A3F2Y6V6_DEKBR] | -
r_0572No1: inositol-1,3,4,5-triphosphate 6-kinase, nucleus (No1) | 1D-myo-inositol 1,3,4,5-tetrakisphosphate [nucleus] + ATP [nucleus] + H+ [nucleus] + 1.3323e-07 prot_A0A3F2Y6V6 [cytoplasm] => ADP [nucleus] + myo-inositol 1,3,4,5,6-pentakisphosphate [nucleus] | several | - | ARG82 [A0A3F2Y6V6_DEKBR] | -
r_2845: phosphatidylinositol 4-kinase (1-16:1, 2-16:1), nucleus | ATP + 1-phosphatidyl-1D-myo-inositol (1-16:1, 2-16:1) => ADP + H+ + 1-phosphatidyl-1D-myo-inositol 4-phosphate (1-16:1, 2-16:1) | nucleus | 2.7.1.67 | PIK1 [A0A3F2Y894_DEKBR] | -
r_2861: PI 4-P 5-kinase (1-16:1, 2-16:1), nucleus | ATP + 1-phosphatidyl-1D-myo-inositol 4-phosphate (1-16:1, 2-16:1) => ADP + H+ + 1-phosphatidyl-1D-myo-inositol 4,5-bisphosphate (1-16:1, 2-16:1) | nucleus | 2.7.1.68 | MSS4 [A0A3F2Y4J0_DEKBR] | -
r_3091: PI 4,5-P2 phospholipase C (1-16:1, 2-16:1), nucleus | H2O + 1-phosphatidyl-1D-myo-inositol 4,5-bisphosphate (1-16:1, 2-16:1) => 1D-myo-inositol 1,4,5-trisphosphate + H+ + diglyceride (1-16:1, 2-16:1) | nucleus | 3.1.4.11 | PLC1 [Dekkera_bruxellensis@Seq_59] | -
r_2846: phosphatidylinositol 4-kinase (1-18:0, 2-16:1), nucleus | ATP + 1-phosphatidyl-1D-myo-inositol (1-18:0, 2-16:1) => ADP + H+ + 1-phosphatidyl-1D-myo-inositol 4-phosphate (1-18:0, 2-16:1) | nucleus | 2.7.1.67 | PIK1 [A0A3F2Y894_DEKBR] | -
r_2862: PI 4-P 5-kinase (1-18:0, 2-16:1), nucleus | ATP + 1-phosphatidyl-1D-myo-inositol 4-phosphate (1-18:0, 2-16:1) => ADP + H+ + 1-phosphatidyl-1D-myo-inositol 4,5-bisphosphate (1-18:0, 2-16:1) | nucleus | 2.7.1.68 | MSS4 [A0A3F2Y4J0_DEKBR] | -
r_3092: PI 4,5-P2 phospholipase C (1-18:0, 2-16:1), nucleus | H2O + 1-phosphatidyl-1D-myo-inositol 4,5-bisphosphate (1-18:0, 2-16:1) => 1D-myo-inositol 1,4,5-trisphosphate + H+ + diglyceride (1-18:0, 2-16:1) | nucleus | 3.1.4.11 | PLC1 [Dekkera_bruxellensis@Seq_59] | -
r_2847: phosphatidylinositol 4-kinase (1-18:1, 2-16:1), nucleus | ATP + 1-phosphatidyl-1D-myo-inositol (1-18:1, 2-16:1) => ADP + H+ + 1-phosphatidyl-1D-myo-inositol 4-phosphate (1-18:1, 2-16:1) | nucleus | 2.7.1.67 | PIK1 [A0A3F2Y894_DEKBR] | -
r_2863: PI 4-P 5-kinase (1-18:1, 2-16:1), nucleus | ATP + 1-phosphatidyl-1D-myo-inositol 4-phosphate (1-18:1, 2-16:1) => ADP + H+ + 1-phosphatidyl-1D-myo-inositol 4,5-bisphosphate (1-18:1, 2-16:1) | nucleus | 2.7.1.68 | MSS4 [A0A3F2Y4J0_DEKBR] | -
r_3093: PI 4,5-P2 phospholipase C (1-18:1, 2-16:1), nucleus | H2O + 1-phosphatidyl-1D-myo-inositol 4,5-bisphosphate (1-18:1, 2-16:1) => 1D-myo-inositol 1,4,5-trisphosphate + H+ + diglyceride (1-18:1, 2-16:1) | nucleus | 3.1.4.11 | PLC1 [Dekkera_bruxellensis@Seq_59] | -
r_2848: phosphatidylinositol 4-kinase (1-16:0, 2-18:1), nucleus | ATP + 1-phosphatidyl-1D-myo-inositol (1-16:0, 2-18:1) => ADP + H+ + 1-phosphatidyl-1D-myo-inositol 4-phosphate (1-16:0, 2-18:1) | nucleus | 2.7.1.67 | PIK1 [A0A3F2Y894_DEKBR] | -
r_2864: PI 4-P 5-kinase (1-16:0, 2-18:1), nucleus | ATP + 1-phosphatidyl-1D-myo-inositol 4-phosphate (1-16:0, 2-18:1) => ADP + H+ + 1-phosphatidyl-1D-myo-inositol 4,5-bisphosphate (1-16:0, 2-18:1) | nucleus | 2.7.1.68 | MSS4 [A0A3F2Y4J0_DEKBR] | -
r_3094: PI 4,5-P2 phospholipase C (1-16:0, 2-18:1), nucleus | H2O + 1-phosphatidyl-1D-myo-inositol 4,5-bisphosphate (1-16:0, 2-18:1) => 1D-myo-inositol 1,4,5-trisphosphate + H+ + diglyceride (1-16:0, 2-18:1) | nucleus | 3.1.4.11 | PLC1 [Dekkera_bruxellensis@Seq_59] | -
r_2849: phosphatidylinositol 4-kinase (1-16:1, 2-18:1), nucleus | ATP + 1-phosphatidyl-1D-myo-inositol (1-16:1, 2-18:1) => ADP + H+ + 1-phosphatidyl-1D-myo-inositol 4-phosphate (1-16:1, 2-18:1) | nucleus | 2.7.1.67 | PIK1 [A0A3F2Y894_DEKBR] | -
r_2865: PI 4-P 5-kinase (1-16:1, 2-18:1), nucleus | ATP + 1-phosphatidyl-1D-myo-inositol 4-phosphate (1-16:1, 2-18:1) => ADP + H+ + 1-phosphatidyl-1D-myo-inositol 4,5-bisphosphate (1-16:1, 2-18:1) | nucleus | 2.7.1.68 | MSS4 [A0A3F2Y4J0_DEKBR] | -
r_3095: PI 4,5-P2 phospholipase C (1-16:1, 2-18:1), nucleus | H2O + 1-phosphatidyl-1D-myo-inositol 4,5-bisphosphate (1-16:1, 2-18:1) => 1D-myo-inositol 1,4,5-trisphosphate + H+ + diglyceride (1-16:1, 2-18:1) | nucleus | 3.1.4.11 | PLC1 [Dekkera_bruxellensis@Seq_59] | -
r_2850: phosphatidylinositol 4-kinase (1-18:0, 2-18:1), nucleus | ATP + 1-phosphatidyl-1D-myo-inositol (1-18:0, 2-18:1) => ADP + H+ + 1-phosphatidyl-1D-myo-inositol 4-phosphate (1-18:0, 2-18:1) | nucleus | 2.7.1.67 | PIK1 [A0A3F2Y894_DEKBR] | -
r_2866: PI 4-P 5-kinase (1-18:0, 2-18:1), nucleus | ATP + 1-phosphatidyl-1D-myo-inositol 4-phosphate (1-18:0, 2-18:1) => ADP + H+ + 1-phosphatidyl-1D-myo-inositol 4,5-bisphosphate (1-18:0, 2-18:1) | nucleus | 2.7.1.68 | MSS4 [A0A3F2Y4J0_DEKBR] | -
r_3096: PI 4,5-P2 phospholipase C (1-18:0, 2-18:1), nucleus | H2O + 1-phosphatidyl-1D-myo-inositol 4,5-bisphosphate (1-18:0, 2-18:1) => 1D-myo-inositol 1,4,5-trisphosphate + H+ + diglyceride (1-18:0, 2-18:1) | nucleus | 3.1.4.11 | PLC1 [Dekkera_bruxellensis@Seq_59] | -
r_2851: phosphatidylinositol 4-kinase (1-18:1, 2-18:1), nucleus | ATP + 1-phosphatidyl-1D-myo-inositol (1-18:1, 2-18:1) => ADP + H+ + 1-phosphatidyl-1D-myo-inositol 4-phosphate (1-18:1, 2-18:1) | nucleus | 2.7.1.67 | PIK1 [A0A3F2Y894_DEKBR] | -
r_2867: PI 4-P 5-kinase (1-18:1, 2-18:1), nucleus | ATP + 1-phosphatidyl-1D-myo-inositol 4-phosphate (1-18:1, 2-18:1) => ADP + H+ + 1-phosphatidyl-1D-myo-inositol 4,5-bisphosphate (1-18:1, 2-18:1) | nucleus | 2.7.1.68 | MSS4 [A0A3F2Y4J0_DEKBR] | -
r_3097: PI 4,5-P2 phospholipase C (1-18:1, 2-18:1), nucleus | H2O + 1-phosphatidyl-1D-myo-inositol 4,5-bisphosphate (1-18:1, 2-18:1) => 1D-myo-inositol 1,4,5-trisphosphate + H+ + diglyceride (1-18:1, 2-18:1) | nucleus | 3.1.4.11 | PLC1 [Dekkera_bruxellensis@Seq_59] | -
r_2852: phosphatidylinositol 3-kinase (1-16:0, 2-16:1), vacuolar membrane | 1-phosphatidyl-1D-myo-inositol (1-16:0, 2-16:1) + ATP => H+ + ADP + 1-phosphatidyl-1D-myo-inositol 3-phosphate (1-16:0, 2-16:1) | vacuolar membrane | 2.7.1.137, 2.7.11.1 | VPS15 [A0A3F2Y0Y2_DEKBR] and VPS34 [Dekkera_bruxellensis@Seq_1163] | -
r_2876: PI 3-P 5-kinase (1-16:0, 2-16:1), vacuolar membrane | ATP + 1-phosphatidyl-1D-myo-inositol 3-phosphate (1-16:0, 2-16:1) => H+ + ADP + 1-phosphatidyl-1D-myo-inositol 3,5-bisphosphate (1-16:0, 2-16:1) | vacuolar membrane | 2.7.1.150 | FAB1 [Dekkera_bruxellensis@Seq_1427] | -
r_2853: phosphatidylinositol 3-kinase (1-16:1, 2-16:1), vacuolar membrane | ATP + 1-phosphatidyl-1D-myo-inositol (1-16:1, 2-16:1) => H+ + ADP + 1-phosphatidyl-1D-myo-inositol 3-phosphate (1-16:1, 2-16:1) | vacuolar membrane | 2.7.1.137, 2.7.11.1 | VPS15 [A0A3F2Y0Y2_DEKBR] and VPS34 [Dekkera_bruxellensis@Seq_1163] | -
r_2877: PI 3-P 5-kinase (1-16:1, 2-16:1), vacuolar membrane | ATP + 1-phosphatidyl-1D-myo-inositol 3-phosphate (1-16:1, 2-16:1) => H+ + ADP + 1-phosphatidyl-1D-myo-inositol 3,5-bisphosphate (1-16:1, 2-16:1) | vacuolar membrane | 2.7.1.150 | FAB1 [Dekkera_bruxellensis@Seq_1427] | -
r_2854: phosphatidylinositol 3-kinase (1-18:0, 2-16:1), vacuolar membrane | ATP + 1-phosphatidyl-1D-myo-inositol (1-18:0, 2-16:1) => H+ + ADP + 1-phosphatidyl-1D-myo-inositol 3-phosphate (1-18:0, 2-16:1) | vacuolar membrane | 2.7.1.137, 2.7.11.1 | VPS15 [A0A3F2Y0Y2_DEKBR] and VPS34 [Dekkera_bruxellensis@Seq_1163] | -
r_2878: PI 3-P 5-kinase (1-18:0, 2-16:1), vacuolar membrane | ATP + 1-phosphatidyl-1D-myo-inositol 3-phosphate (1-18:0, 2-16:1) => H+ + ADP + 1-phosphatidyl-1D-myo-inositol 3,5-bisphosphate (1-18:0, 2-16:1) | vacuolar membrane | 2.7.1.150 | FAB1 [Dekkera_bruxellensis@Seq_1427] | -
r_2855: phosphatidylinositol 3-kinase (1-18:1, 2-16:1), vacuolar membrane | ATP + 1-phosphatidyl-1D-myo-inositol (1-18:1, 2-16:1) => H+ + ADP + 1-phosphatidyl-1D-myo-inositol 3-phosphate (1-18:1, 2-16:1) | vacuolar membrane | 2.7.1.137, 2.7.11.1 | VPS15 [A0A3F2Y0Y2_DEKBR] and VPS34 [Dekkera_bruxellensis@Seq_1163] | -
r_2879: PI 3-P 5-kinase (1-18:1, 2-16:1), vacuolar membrane | ATP + 1-phosphatidyl-1D-myo-inositol 3-phosphate (1-18:1, 2-16:1) => H+ + ADP + 1-phosphatidyl-1D-myo-inositol 3,5-bisphosphate (1-18:1, 2-16:1) | vacuolar membrane | 2.7.1.150 | FAB1 [Dekkera_bruxellensis@Seq_1427] | -
r_2856: phosphatidylinositol 3-kinase (1-16:0, 2-18:1), vacuolar membrane | ATP + 1-phosphatidyl-1D-myo-inositol (1-16:0, 2-18:1) => H+ + ADP + 1-phosphatidyl-1D-myo-inositol 3-phosphate (1-16:0, 2-18:1) | vacuolar membrane | 2.7.1.137, 2.7.11.1 | VPS15 [A0A3F2Y0Y2_DEKBR] and VPS34 [Dekkera_bruxellensis@Seq_1163] | -
r_2880: PI 3-P 5-kinase (1-16:0, 2-18:1), vacuolar membrane | ATP + 1-phosphatidyl-1D-myo-inositol 3-phosphate (1-16:0, 2-18:1) => H+ + ADP + 1-phosphatidyl-1D-myo-inositol 3,5-bisphosphate (1-16:0, 2-18:1) | vacuolar membrane | 2.7.1.150 | FAB1 [Dekkera_bruxellensis@Seq_1427] | -
r_2857: phosphatidylinositol 3-kinase (1-16:1, 2-18:1), vacuolar membrane | ATP + 1-phosphatidyl-1D-myo-inositol (1-16:1, 2-18:1) => H+ + ADP + 1-phosphatidyl-1D-myo-inositol 3-phosphate (1-16:1, 2-18:1) | vacuolar membrane | 2.7.1.137, 2.7.11.1 | VPS15 [A0A3F2Y0Y2_DEKBR] and VPS34 [Dekkera_bruxellensis@Seq_1163] | -
r_2881: PI 3-P 5-kinase (1-16:1, 2-18:1), vacuolar membrane | ATP + 1-phosphatidyl-1D-myo-inositol 3-phosphate (1-16:1, 2-18:1) => H+ + ADP + 1-phosphatidyl-1D-myo-inositol 3,5-bisphosphate (1-16:1, 2-18:1) | vacuolar membrane | 2.7.1.150 | FAB1 [Dekkera_bruxellensis@Seq_1427] | -
r_2858: phosphatidylinositol 3-kinase (1-18:0, 2-18:1), vacuolar membrane | ATP + 1-phosphatidyl-1D-myo-inositol (1-18:0, 2-18:1) => H+ + ADP + 1-phosphatidyl-1D-myo-inositol 3-phosphate (1-18:0, 2-18:1) | vacuolar membrane | 2.7.1.137, 2.7.11.1 | VPS15 [A0A3F2Y0Y2_DEKBR] and VPS34 [Dekkera_bruxellensis@Seq_1163] | -
r_2882: PI 3-P 5-kinase (1-18:0, 2-18:1), vacuolar membrane | ATP + 1-phosphatidyl-1D-myo-inositol 3-phosphate (1-18:0, 2-18:1) => H+ + ADP + 1-phosphatidyl-1D-myo-inositol 3,5-bisphosphate (1-18:0, 2-18:1) | vacuolar membrane | 2.7.1.150 | FAB1 [Dekkera_bruxellensis@Seq_1427] | -
r_2859: phosphatidylinositol 3-kinase (1-18:1, 2-18:1), vacuolar membrane | ATP + 1-phosphatidyl-1D-myo-inositol (1-18:1, 2-18:1) => H+ + ADP + 1-phosphatidyl-1D-myo-inositol 3-phosphate (1-18:1, 2-18:1) | vacuolar membrane | 2.7.1.137, 2.7.11.1 | VPS15 [A0A3F2Y0Y2_DEKBR] and VPS34 [Dekkera_bruxellensis@Seq_1163] | -
r_2883: PI 3-P 5-kinase (1-18:1, 2-18:1), vacuolar membrane | ATP + 1-phosphatidyl-1D-myo-inositol 3-phosphate (1-18:1, 2-18:1) => H+ + ADP + 1-phosphatidyl-1D-myo-inositol 3,5-bisphosphate (1-18:1, 2-18:1) | vacuolar membrane | 2.7.1.150 | FAB1 [Dekkera_bruxellensis@Seq_1427] | -
r_3082: PI 4,5-P2 phospholipase C (1-16:0, 2-16:1), cytoplasm | H2O + 1-phosphatidyl-1D-myo-inositol 4,5-bisphosphate (1-16:0, 2-16:1) => H+ + diglyceride (1-16:0, 2-16:1) + 1D-myo-inositol 1,4,5-trisphosphate | cytoplasm | 3.1.4.11 | PLC1 [Dekkera_bruxellensis@Seq_59] | -
r_3083: PI 4,5-P2 phospholipase C (1-16:1, 2-16:1), cytoplasm | H2O + 1-phosphatidyl-1D-myo-inositol 4,5-bisphosphate (1-16:1, 2-16:1) => H+ + 1D-myo-inositol 1,4,5-trisphosphate + diglyceride (1-16:1, 2-16:1) | cytoplasm | 3.1.4.11 | PLC1 [Dekkera_bruxellensis@Seq_59] | -
r_3084: PI 4,5-P2 phospholipase C (1-18:0, 2-16:1), cytoplasm | H2O + 1-phosphatidyl-1D-myo-inositol 4,5-bisphosphate (1-18:0, 2-16:1) => H+ + 1D-myo-inositol 1,4,5-trisphosphate + diglyceride (1-18:0, 2-16:1) | cytoplasm | 3.1.4.11 | PLC1 [Dekkera_bruxellensis@Seq_59] | -
r_3085: PI 4,5-P2 phospholipase C (1-18:1, 2-16:1), cytoplasm | H2O + 1-phosphatidyl-1D-myo-inositol 4,5-bisphosphate (1-18:1, 2-16:1) => H+ + 1D-myo-inositol 1,4,5-trisphosphate + diglyceride (1-18:1, 2-16:1) | cytoplasm | 3.1.4.11 | PLC1 [Dekkera_bruxellensis@Seq_59] | -
r_3086: PI 4,5-P2 phospholipase C (1-16:0, 2-18:1), cytoplasm | H2O + 1-phosphatidyl-1D-myo-inositol 4,5-bisphosphate (1-16:0, 2-18:1) => H+ + 1D-myo-inositol 1,4,5-trisphosphate + diglyceride (1-16:0, 2-18:1) | cytoplasm | 3.1.4.11 | PLC1 [Dekkera_bruxellensis@Seq_59] | -
r_3087: PI 4,5-P2 phospholipase C (1-16:1, 2-18:1), cytoplasm | H2O + 1-phosphatidyl-1D-myo-inositol 4,5-bisphosphate (1-16:1, 2-18:1) => H+ + 1D-myo-inositol 1,4,5-trisphosphate + diglyceride (1-16:1, 2-18:1) | cytoplasm | 3.1.4.11 | PLC1 [Dekkera_bruxellensis@Seq_59] | -
r_3088: PI 4,5-P2 phospholipase C (1-18:0, 2-18:1), cytoplasm | H2O + 1-phosphatidyl-1D-myo-inositol 4,5-bisphosphate (1-18:0, 2-18:1) => H+ + 1D-myo-inositol 1,4,5-trisphosphate + diglyceride (1-18:0, 2-18:1) | cytoplasm | 3.1.4.11 | PLC1 [Dekkera_bruxellensis@Seq_59] | -
r_3089: PI 4,5-P2 phospholipase C (1-18:1, 2-18:1), cytoplasm | H2O + 1-phosphatidyl-1D-myo-inositol 4,5-bisphosphate (1-18:1, 2-18:1) => H+ + 1D-myo-inositol 1,4,5-trisphosphate + diglyceride (1-18:1, 2-18:1) | cytoplasm | 3.1.4.11 | PLC1 [Dekkera_bruxellensis@Seq_59] | -
r_3128: PI 3-P phosphatase (1-16:0, 2-16:1), ER membrane | H2O + 1-phosphatidyl-1D-myo-inositol 3-phosphate (1-16:0, 2-16:1) => phosphate + 1-phosphatidyl-1D-myo-inositol (1-16:0, 2-16:1) | endoplasmic reticulum membrane | 3.1.3.- | SAC1 [A0A3F2Y2Q0_DEKBR] | -
r_3129: PI 3-P phosphatase (1-16:1, 2-16:1), ER membrane | H2O + 1-phosphatidyl-1D-myo-inositol 3-phosphate (1-16:1, 2-16:1) => phosphate + 1-phosphatidyl-1D-myo-inositol (1-16:1, 2-16:1) | endoplasmic reticulum membrane | 3.1.3.- | SAC1 [A0A3F2Y2Q0_DEKBR] | -
r_3130: PI 3-P phosphatase (1-18:0, 2-16:1), ER membrane | H2O + 1-phosphatidyl-1D-myo-inositol 3-phosphate (1-18:0, 2-16:1) => phosphate + 1-phosphatidyl-1D-myo-inositol (1-18:0, 2-16:1) | endoplasmic reticulum membrane | 3.1.3.- | SAC1 [A0A3F2Y2Q0_DEKBR] | -
r_3131: PI 3-P phosphatase (1-18:1, 2-16:1), ER membrane | H2O + 1-phosphatidyl-1D-myo-inositol 3-phosphate (1-18:1, 2-16:1) => phosphate + 1-phosphatidyl-1D-myo-inositol (1-18:1, 2-16:1) | endoplasmic reticulum membrane | 3.1.3.- | SAC1 [A0A3F2Y2Q0_DEKBR] | -
r_3132: PI 3-P phosphatase (1-16:0, 2-18:1), ER membrane | H2O + 1-phosphatidyl-1D-myo-inositol 3-phosphate (1-16:0, 2-18:1) => phosphate + 1-phosphatidyl-1D-myo-inositol (1-16:0, 2-18:1) | endoplasmic reticulum membrane | 3.1.3.- | SAC1 [A0A3F2Y2Q0_DEKBR] | -
r_3133: PI 3-P phosphatase (1-16:1, 2-18:1), ER membrane | H2O + 1-phosphatidyl-1D-myo-inositol 3-phosphate (1-16:1, 2-18:1) => phosphate + 1-phosphatidyl-1D-myo-inositol (1-16:1, 2-18:1) | endoplasmic reticulum membrane | 3.1.3.- | SAC1 [A0A3F2Y2Q0_DEKBR] | -
r_3134: PI 3-P phosphatase (1-18:0, 2-18:1), ER membrane | H2O + 1-phosphatidyl-1D-myo-inositol 3-phosphate (1-18:0, 2-18:1) => phosphate + 1-phosphatidyl-1D-myo-inositol (1-18:0, 2-18:1) | endoplasmic reticulum membrane | 3.1.3.- | SAC1 [A0A3F2Y2Q0_DEKBR] | -
r_3135: PI 3-P phosphatase (1-18:1, 2-18:1), ER membrane | H2O + 1-phosphatidyl-1D-myo-inositol 3-phosphate (1-18:1, 2-18:1) => phosphate + 1-phosphatidyl-1D-myo-inositol (1-18:1, 2-18:1) | endoplasmic reticulum membrane | 3.1.3.- | SAC1 [A0A3F2Y2Q0_DEKBR] | -
r_3136: PI 3-P phosphatase (1-16:0, 2-16:1), Golgi membrane | H2O + 1-phosphatidyl-1D-myo-inositol 3-phosphate (1-16:0, 2-16:1) => phosphate + 1-phosphatidyl-1D-myo-inositol (1-16:0, 2-16:1) | Golgi membrane | 3.1.3.- | SAC1 [A0A3F2Y2Q0_DEKBR] | -
r_2836: phosphatidylinositol 4-kinase (1-16:0, 2-16:1), Golgi membrane | 1-phosphatidyl-1D-myo-inositol (1-16:0, 2-16:1) + ATP => H+ + ADP + 1-phosphatidyl-1D-myo-inositol 4-phosphate (1-16:0, 2-16:1) | Golgi membrane | 2.7.1.67 | FRQ1 [A0A3F2XX99_DEKBR] and PIK1 [A0A3F2Y894_DEKBR] | -
r_3168: PI 4-P phosphatase (1-16:0, 2-16:1), Golgi membrane | H2O + 1-phosphatidyl-1D-myo-inositol 4-phosphate (1-16:0, 2-16:1) => phosphate + 1-phosphatidyl-1D-myo-inositol (1-16:0, 2-16:1) | Golgi membrane | 3.1.3.- | SAC1 [A0A3F2Y2Q0_DEKBR] | -
r_3137: PI 3-P phosphatase (1-16:1, 2-16:1), Golgi membrane | H2O + 1-phosphatidyl-1D-myo-inositol 3-phosphate (1-16:1, 2-16:1) => phosphate + 1-phosphatidyl-1D-myo-inositol (1-16:1, 2-16:1) | Golgi membrane | 3.1.3.- | SAC1 [A0A3F2Y2Q0_DEKBR] | -
r_2837: phosphatidylinositol 4-kinase (1-16:1, 2-16:1), Golgi membrane | ATP + 1-phosphatidyl-1D-myo-inositol (1-16:1, 2-16:1) => H+ + ADP + 1-phosphatidyl-1D-myo-inositol 4-phosphate (1-16:1, 2-16:1) | Golgi membrane | 2.7.1.67 | FRQ1 [A0A3F2XX99_DEKBR] and PIK1 [A0A3F2Y894_DEKBR] | -
r_3169: PI 4-P phosphatase (1-16:1, 2-16:1), Golgi membrane | H2O + 1-phosphatidyl-1D-myo-inositol 4-phosphate (1-16:1, 2-16:1) => phosphate + 1-phosphatidyl-1D-myo-inositol (1-16:1, 2-16:1) | Golgi membrane | 3.1.3.- | SAC1 [A0A3F2Y2Q0_DEKBR] | -
r_3138: PI 3-P phosphatase (1-18:0, 2-16:1), Golgi membrane | H2O + 1-phosphatidyl-1D-myo-inositol 3-phosphate (1-18:0, 2-16:1) => phosphate + 1-phosphatidyl-1D-myo-inositol (1-18:0, 2-16:1) | Golgi membrane | 3.1.3.- | SAC1 [A0A3F2Y2Q0_DEKBR] | -
r_2838: phosphatidylinositol 4-kinase (1-18:0, 2-16:1), Golgi membrane | ATP + 1-phosphatidyl-1D-myo-inositol (1-18:0, 2-16:1) => H+ + ADP + 1-phosphatidyl-1D-myo-inositol 4-phosphate (1-18:0, 2-16:1) | Golgi membrane | 2.7.1.67 | FRQ1 [A0A3F2XX99_DEKBR] and PIK1 [A0A3F2Y894_DEKBR] | -
r_3170: PI 4-P phosphatase (1-18:0, 2-16:1), Golgi membrane | H2O + 1-phosphatidyl-1D-myo-inositol 4-phosphate (1-18:0, 2-16:1) => phosphate + 1-phosphatidyl-1D-myo-inositol (1-18:0, 2-16:1) | Golgi membrane | 3.1.3.- | SAC1 [A0A3F2Y2Q0_DEKBR] | -
r_3139: PI 3-P phosphatase (1-18:1, 2-16:1), Golgi membrane | H2O + 1-phosphatidyl-1D-myo-inositol 3-phosphate (1-18:1, 2-16:1) => phosphate + 1-phosphatidyl-1D-myo-inositol (1-18:1, 2-16:1) | Golgi membrane | 3.1.3.- | SAC1 [A0A3F2Y2Q0_DEKBR] | -
r_2839: phosphatidylinositol 4-kinase (1-18:1, 2-16:1), Golgi membrane | ATP + 1-phosphatidyl-1D-myo-inositol (1-18:1, 2-16:1) => H+ + ADP + 1-phosphatidyl-1D-myo-inositol 4-phosphate (1-18:1, 2-16:1) | Golgi membrane | 2.7.1.67 | FRQ1 [A0A3F2XX99_DEKBR] and PIK1 [A0A3F2Y894_DEKBR] | -
r_3171: PI 4-P phosphatase (1-18:1, 2-16:1), Golgi membrane | H2O + 1-phosphatidyl-1D-myo-inositol 4-phosphate (1-18:1, 2-16:1) => phosphate + 1-phosphatidyl-1D-myo-inositol (1-18:1, 2-16:1) | Golgi membrane | 3.1.3.- | SAC1 [A0A3F2Y2Q0_DEKBR] | -
r_3140: PI 3-P phosphatase (1-16:0, 2-18:1), Golgi membrane | H2O + 1-phosphatidyl-1D-myo-inositol 3-phosphate (1-16:0, 2-18:1) => phosphate + 1-phosphatidyl-1D-myo-inositol (1-16:0, 2-18:1) | Golgi membrane | 3.1.3.- | SAC1 [A0A3F2Y2Q0_DEKBR] | -
r_2840: phosphatidylinositol 4-kinase (1-16:0, 2-18:1), Golgi membrane | ATP + 1-phosphatidyl-1D-myo-inositol (1-16:0, 2-18:1) => H+ + ADP + 1-phosphatidyl-1D-myo-inositol 4-phosphate (1-16:0, 2-18:1) | Golgi membrane | 2.7.1.67 | FRQ1 [A0A3F2XX99_DEKBR] and PIK1 [A0A3F2Y894_DEKBR] | -
r_3172: PI 4-P phosphatase (1-16:0, 2-18:1), Golgi membrane | H2O + 1-phosphatidyl-1D-myo-inositol 4-phosphate (1-16:0, 2-18:1) => phosphate + 1-phosphatidyl-1D-myo-inositol (1-16:0, 2-18:1) | Golgi membrane | 3.1.3.- | SAC1 [A0A3F2Y2Q0_DEKBR] | -
r_3141: PI 3-P phosphatase (1-16:1, 2-18:1), Golgi membrane | H2O + 1-phosphatidyl-1D-myo-inositol 3-phosphate (1-16:1, 2-18:1) => phosphate + 1-phosphatidyl-1D-myo-inositol (1-16:1, 2-18:1) | Golgi membrane | 3.1.3.- | SAC1 [A0A3F2Y2Q0_DEKBR] | -
r_2841: phosphatidylinositol 4-kinase (1-16:1, 2-18:1), Golgi membrane | ATP + 1-phosphatidyl-1D-myo-inositol (1-16:1, 2-18:1) => H+ + ADP + 1-phosphatidyl-1D-myo-inositol 4-phosphate (1-16:1, 2-18:1) | Golgi membrane | 2.7.1.67 | FRQ1 [A0A3F2XX99_DEKBR] and PIK1 [A0A3F2Y894_DEKBR] | -
r_3173: PI 4-P phosphatase (1-16:1, 2-18:1), Golgi membrane | H2O + 1-phosphatidyl-1D-myo-inositol 4-phosphate (1-16:1, 2-18:1) => phosphate + 1-phosphatidyl-1D-myo-inositol (1-16:1, 2-18:1) | Golgi membrane | 3.1.3.- | SAC1 [A0A3F2Y2Q0_DEKBR] | -
r_3142: PI 3-P phosphatase (1-18:0, 2-18:1), Golgi membrane | H2O + 1-phosphatidyl-1D-myo-inositol 3-phosphate (1-18:0, 2-18:1) => phosphate + 1-phosphatidyl-1D-myo-inositol (1-18:0, 2-18:1) | Golgi membrane | 3.1.3.- | SAC1 [A0A3F2Y2Q0_DEKBR] | -
r_2842: phosphatidylinositol 4-kinase (1-18:0, 2-18:1), Golgi membrane | ATP + 1-phosphatidyl-1D-myo-inositol (1-18:0, 2-18:1) => H+ + ADP + 1-phosphatidyl-1D-myo-inositol 4-phosphate (1-18:0, 2-18:1) | Golgi membrane | 2.7.1.67 | FRQ1 [A0A3F2XX99_DEKBR] and PIK1 [A0A3F2Y894_DEKBR] | -
r_3174: PI 4-P phosphatase (1-18:0, 2-18:1), Golgi membrane | H2O + 1-phosphatidyl-1D-myo-inositol 4-phosphate (1-18:0, 2-18:1) => phosphate + 1-phosphatidyl-1D-myo-inositol (1-18:0, 2-18:1) | Golgi membrane | 3.1.3.- | SAC1 [A0A3F2Y2Q0_DEKBR] | -
r_3143: PI 3-P phosphatase (1-18:1, 2-18:1), Golgi membrane | H2O + 1-phosphatidyl-1D-myo-inositol 3-phosphate (1-18:1, 2-18:1) => phosphate + 1-phosphatidyl-1D-myo-inositol (1-18:1, 2-18:1) | Golgi membrane | 3.1.3.- | SAC1 [A0A3F2Y2Q0_DEKBR] | -
r_2843: phosphatidylinositol 4-kinase (1-18:1, 2-18:1), Golgi membrane | ATP + 1-phosphatidyl-1D-myo-inositol (1-18:1, 2-18:1) => H+ + ADP + 1-phosphatidyl-1D-myo-inositol 4-phosphate (1-18:1, 2-18:1) | Golgi membrane | 2.7.1.67 | FRQ1 [A0A3F2XX99_DEKBR] and PIK1 [A0A3F2Y894_DEKBR] | -
r_3175: PI 4-P phosphatase (1-18:1, 2-18:1), Golgi membrane | H2O + 1-phosphatidyl-1D-myo-inositol 4-phosphate (1-18:1, 2-18:1) => phosphate + 1-phosphatidyl-1D-myo-inositol (1-18:1, 2-18:1) | Golgi membrane | 3.1.3.- | SAC1 [A0A3F2Y2Q0_DEKBR] | -
r_3160: PI 4-P phosphatase (1-16:0, 2-16:1), ER membrane | H2O + 1-phosphatidyl-1D-myo-inositol 4-phosphate (1-16:0, 2-16:1) => phosphate + 1-phosphatidyl-1D-myo-inositol (1-16:0, 2-16:1) | endoplasmic reticulum membrane | 3.1.3.- | SAC1 [A0A3F2Y2Q0_DEKBR] | -
r_3161: PI 4-P phosphatase (1-16:1, 2-16:1), ER membrane | H2O + 1-phosphatidyl-1D-myo-inositol 4-phosphate (1-16:1, 2-16:1) => phosphate + 1-phosphatidyl-1D-myo-inositol (1-16:1, 2-16:1) | endoplasmic reticulum membrane | 3.1.3.- | SAC1 [A0A3F2Y2Q0_DEKBR] | -
r_3162: PI 4-P phosphatase (1-18:0, 2-16:1), ER membrane | H2O + 1-phosphatidyl-1D-myo-inositol 4-phosphate (1-18:0, 2-16:1) => phosphate + 1-phosphatidyl-1D-myo-inositol (1-18:0, 2-16:1) | endoplasmic reticulum membrane | 3.1.3.- | SAC1 [A0A3F2Y2Q0_DEKBR] | -
r_3163: PI 4-P phosphatase (1-18:1, 2-16:1), ER membrane | H2O + 1-phosphatidyl-1D-myo-inositol 4-phosphate (1-18:1, 2-16:1) => phosphate + 1-phosphatidyl-1D-myo-inositol (1-18:1, 2-16:1) | endoplasmic reticulum membrane | 3.1.3.- | SAC1 [A0A3F2Y2Q0_DEKBR] | -
r_3164: PI 4-P phosphatase (1-16:0, 2-18:1), ER membrane | H2O + 1-phosphatidyl-1D-myo-inositol 4-phosphate (1-16:0, 2-18:1) => phosphate + 1-phosphatidyl-1D-myo-inositol (1-16:0, 2-18:1) | endoplasmic reticulum membrane | 3.1.3.- | SAC1 [A0A3F2Y2Q0_DEKBR] | -
r_3165: PI 4-P phosphatase (1-16:1, 2-18:1), ER membrane | H2O + 1-phosphatidyl-1D-myo-inositol 4-phosphate (1-16:1, 2-18:1) => phosphate + 1-phosphatidyl-1D-myo-inositol (1-16:1, 2-18:1) | endoplasmic reticulum membrane | 3.1.3.- | SAC1 [A0A3F2Y2Q0_DEKBR] | -
r_3166: PI 4-P phosphatase (1-18:0, 2-18:1), ER membrane | H2O + 1-phosphatidyl-1D-myo-inositol 4-phosphate (1-18:0, 2-18:1) => phosphate + 1-phosphatidyl-1D-myo-inositol (1-18:0, 2-18:1) | endoplasmic reticulum membrane | 3.1.3.- | SAC1 [A0A3F2Y2Q0_DEKBR] | -
r_3167: PI 4-P phosphatase (1-18:1, 2-18:1), ER membrane | H2O + 1-phosphatidyl-1D-myo-inositol 4-phosphate (1-18:1, 2-18:1) => phosphate + 1-phosphatidyl-1D-myo-inositol (1-18:1, 2-18:1) | endoplasmic reticulum membrane | 3.1.3.- | SAC1 [A0A3F2Y2Q0_DEKBR] | -